One subsystem of EMBL GEMs Paenibacillus pabuli NBRC 13638, a genome-scale metabolic model of Paenibacillus pabuli NBRC 13638: 27 reactions and 32 genes.
The model file names no subsystems; reactions are grouped by the subsystem or pathway that their identifiers have in BiGG, VMH, KEGG or MetaCyc, so a group may be only a fragment of its pathway.

- N2-Acetyl-L-ornithine + H2O -> Acetate + Ornithine in the cytosol. Acetylornithine deacetylase (EC 3.5.1.16), no gene assigned.
- Carbamoyl phosphate + Ornithine <-> L-Citrulline + H+ + Phosphate in the cytosol. Ornithine carbamoyltransferase (EC 2.1.3.3), encoded by WP_062329692.1.
- L-Aspartate + ATP + L-Citrulline -> AMP + N(omega)-(L-Arginino)succinate + H+ + Diphosphate in the cytosol. Argininosuccinate synthase (EC 6.3.4.5), encoded by WP_062324195.1 or WP_062329690.1.
- N(omega)-(L-Arginino)succinate <-> L-Arginine + Fumarate in the cytosol. Argininosuccinate lyase (EC 4.3.2.1), encoded by WP_062324195.1 or WP_062329763.1 or WP_082704243.1.
- L-Arginine + H+ -> Agmatine + CO2 in the cytosol. Arginine decarboxylase (EC 4.1.1.19), encoded by WP_062326510.1.
- Agmatine + H2O -> Putrescine + Urea in the cytosol. Agmatinase (EC 3.5.3.11), encoded by WP_062322672.1 or WP_062329643.1 or WP_082704377.1.
- 2-Oxoglutarate + Putrescine -> 4-Aminobutanal + L-Glutamate in the cytosol. Putrescine Transaminase (EC 2.6.1.82), no gene assigned.
- 4-Aminobutanal + H2O + NAD+ -> 4-Aminobutanoate + 2 H+ + NADH in the cytosol. Aminobutyraldehyde dehydrogenase (EC 1.2.1.3), encoded by WP_062326263.1 or WP_082704232.1.
- 4-Aminobutanoate + 2-Oxoglutarate -> L-Glutamate + Succinic semialdehyde in the cytosol. 4-aminobutyrate transaminase (EC 2.6.1.19), encoded by WP_062328287.1.
- Acetyl-CoA + L-Glutamate -> N-Acetyl-L-glutamate + CoA + H+ in the cytosol. N-acetylglutamate synthase (EC 2.3.1.1), encoded by WP_062328693.1 or WP_062329696.1.
- N-Acetyl-L-glutamate + ATP -> N-Acetyl-L-glutamyl 5-phosphate + ADP in the cytosol. Acetylglutamate kinase (EC 2.7.2.8), encoded by WP_062329694.1.
- N-Acetyl-L-glutamate 5-semialdehyde + NADP+ + Phosphate <-> N-Acetyl-L-glutamyl 5-phosphate + H+ + NADPH in the cytosol. N-acetyl-g-glutamyl-phosphate reductase (EC 1.2.1.38), encoded by WP_062329698.1.
- N2-Acetyl-L-ornithine + 2-Oxoglutarate <-> N-Acetyl-L-glutamate 5-semialdehyde + L-Glutamate in the cytosol. Acetylornithine transaminase (EC 2.6.1.11), encoded by WP_062328287.1 or WP_062329764.1.
- ATP + L-Glutamate -> ADP + L-Glutamate 5-phosphate in the cytosol. Glutamate 5-kinase (EC 2.7.2.11), encoded by WP_062327559.1.
- L-Glutamate 5-phosphate + H+ + NADPH -> L-Glutamate 5-semialdehyde + NADP+ + Phosphate in the cytosol. Glutamate-5-semialdehyde dehydrogenase (EC 1.2.1.41), encoded by WP_062327556.1.
- L-Glutamate 5-semialdehyde -> 1-Pyrroline-5-carboxylate + H+ + H2O in the cytosol. L-glutamate 5-semialdehyde dehydratase (spontaneous), spontaneous (no gene).
- 1-Pyrroline-5-carboxylate + 2 H2O + NAD+ -> L-Glutamate + H+ + NADH in the cytosol. 1-pyrroline-5-carboxylate dehydrogenase (EC 1.5.1.12), encoded by WP_062324009.1.
- L-Glutamate + 2-keto-4-methylthiobutyrate -> 2-Oxoglutarate + L-Methionine in the cytosol. 2-keto-4-methylthiobutyrate transamination (EC 2.6.1.5, 2.6.1.57), encoded by WP_062318878.1.
- 2-Oxoglutarate + Ornithine -> L-Glutamate + L-Glutamate 5-semialdehyde in the cytosol. Ornithine transaminase (EC 2.6.1.13), encoded by WP_062328287.1.
- 1-Pyrroline-5-carboxylate + 2 H+ + NADPH -> NADP+ + L-Proline in the cytosol. Pyrroline-5-carboxylate reductase (EC 1.5.1.2), encoded by WP_062327553.1 or WP_062328746.1.
- S-Adenosylmethioninamine + Putrescine -> 5-Methylthioadenosine + H+ + Spermidine in the cytosol. Spermidine synthase (EC 2.5.1.16), encoded by WP_062329641.1.
- 5-Methylthioadenosine + H2O -> 5-Methylthio-D-ribose + Adenine in the cytosol. Methylthioadenosine nucleosidase (EC 3.2.2.9), encoded by WP_062324235.1.
- 5-Methylthio-D-ribose + ATP -> ADP + H+ + 5-Methylthio-5-deoxy-D-ribose 1-phosphate in the cytosol. 5-methylthioribose kinase (EC 2.7.1.100), encoded by WP_062320008.1.
- 5-Methylthio-5-deoxy-D-ribose 1-phosphate <-> 5-Methylthio-5-deoxy-D-ribulose 1-phosphate in the cytosol. 5-methylthioribose-1-phosphate isomerase (EC 5.3.1.23), encoded by WP_062320010.1.
- 5-Methylthio-5-deoxy-D-ribulose 1-phosphate -> H2O + 2,3-diketo-5-methylthio-1-phosphopentane in the cytosol. 5-Methylthio-5-deoxy-D-ribulose 1-phosphate dehydratase (EC 4.2.1.109), encoded by WP_062327544.1.
- S-Adenosyl-L-methionine + H+ -> S-Adenosylmethioninamine + CO2 in the cytosol. Adenosylmethionine decarboxylase (EC 4.1.1.50), encoded by WP_062326787.1 or WP_062328025.1.
- 2 ATP + L-Glutamine + H2O + Bicarbonate -> 2 ADP + Carbamoyl phosphate + L-Glutamate + 2 H+ + Phosphate in the cytosol. Carbamoyl-phosphate synthase (glutamine-hydrolysing) (EC 6.3.5.5), encoded by WP_062326376.1 and WP_062326377.1.

Genes: WP_062328287.1, WP_062326263.1, WP_082704232.1, WP_062329694.1, WP_062328693.1, WP_062329696.1, WP_062329764.1, WP_062326787.1, WP_062328025.1, WP_062322672.1, WP_062329643.1, WP_082704377.1, WP_062329698.1, WP_062326510.1, WP_062324195.1, WP_062329763.1, WP_082704243.1, WP_062329690.1, WP_062326376.1, WP_062326377.1, WP_062327556.1, WP_062327559.1, WP_062327544.1, WP_062324235.1, WP_062320010.1, WP_062320008.1, WP_062329692.1, WP_062324009.1, WP_062327553.1, WP_062328746.1, WP_062329641.1, WP_062318878.1

Subsystem: Arginine and proline metabolism